MapMan bin: Protein biosynthesis > aminoacyl-tRNA synthetase activities > arginine-tRNA ligase
Species: Beta vulgaris
Database: MapMan bin assignment (PLAZA 5.0)
Identifier: 17.2.2
Parent bin: Protein biosynthesis > aminoacyl-tRNA synthetase activities

Genes assigned to this bin (2):
- EL10Ac5g10899
- EL10Ac8g18367
